Organism: Alicyclobacillus tolerans. Proteins placed by automatic annotation (unreviewed entries).

Sub-pathway: 2-hydroxy-3-oxobutyl phosphate from D-ribulose 5-phosphate
Step 1 of 1: 3,4-dihydroxy-2-butanone-4-phosphate synthase (EC 4.1.99.12); GTP cyclohydrolase II (EC 3.5.4.25). Genes: ribBA (SAMN05443507_1424, A0A1M6Y4B2)
  D-ribulose 5-phosphate = (2S)-2-hydroxy-3-oxobutyl phosphate + formate + H(+) [RHEA:18457]
  GTP + 4 H2O = 2,5-diamino-6-hydroxy-4-(5-phosphoribosylamino)-pyrimidine + formate + 2 phosphate + 3 H(+) [RHEA:23704]

Sub-pathway: 5-amino-6-(D-ribitylamino)uracil from GTP
Step 2 of 4: diaminohydroxyphosphoribosylaminopyrimidine deaminase (EC 3.5.4.26); 5-amino-6-(5-phosphoribosylamino)uracil reductase (EC 1.1.1.193). Genes: SAMN05443507_1426 (A0A1M6Y4H4)
  2,5-diamino-6-hydroxy-4-(5-phosphoribosylamino)-pyrimidine + H2O + H(+) = 5-amino-6-(5-phospho-D-ribosylamino)uracil + NH4(+) [RHEA:21868]
  5-amino-6-(5-phospho-D-ribitylamino)uracil + NADP(+) = 5-amino-6-(5-phospho-D-ribosylamino)uracil + NADPH + H(+) [RHEA:17845]

Sub-pathway: riboflavin from 2-hydroxy-3-oxobutyl phosphate and 5-amino-6-(D-ribitylamino)uracil
Step 1 of 2: 6,7-dimethyl-8-ribityllumazine synthase (EC 2.5.1.78). Genes: ribH (SAMN05443507_1423, A0A1M6Y460)
  (2S)-2-hydroxy-3-oxobutyl phosphate + 5-amino-6-(D-ribitylamino)uracil = 6,7-dimethyl-8-(1-D-ribityl)lumazine + phosphate + 2 H2O + H(+) [RHEA:26152]

Pathway: riboflavin biosynthesis (cofactor biosynthesis) in Alicyclobacillus tolerans.
